Organism: Utricularia gibba
Source: MapMan bin assignment (PLAZA 5.0)

Genes assigned to this bin (1):
- unitig_37.g12333

MapMan bin: DNA damage response > base excision repair (BER) > bifunctional DNA glycosylase/lyase (ROS1)
Identifier: 14.5.4
Parent bin: DNA damage response > base excision repair (BER)
